Organism: Olea europaea
Source: MapMan bin assignment (PLAZA 5.0)

Assembly platform component TRA1 (1):
Oeu005318.1

Component ADA1 (10):
Oeu036440.1, Oeu051546.1, Oeu040588.1, Oeu027818.1, Oeu033447.2, Oeu010418.1, Oeu003568.1, Oeu040589.1, Oeu025657.1, Oeu013286.1

Component SPT20/ADA5 (2):
Oeu000390.1, Oeu011098.1

Component HAF/TAF1 (1):
Oeu029676.1

Component SPT3/TAF13 (2):
Oeu005869.1, Oeu047382.1

MapMan bin: RNA biosynthesis > RNA polymerase II-dependent transcription > transcription co-activation > SAGA complex > SPT recruitment module
Identifier: 15.3.4.3.3
Parent bin: RNA biosynthesis > RNA polymerase II-dependent transcription > transcription co-activation > SAGA complex
Child terms with annotated genes: RNA biosynthesis > RNA polymerase II-dependent transcription > transcription co-activation > SAGA complex > SPT recruitment module > assembly platform component TRA1 (1); RNA biosynthesis > RNA polymerase II-dependent transcription > transcription co-activation > SAGA complex > SPT recruitment module > component ADA1 (10); RNA biosynthesis > RNA polymerase II-dependent transcription > transcription co-activation > SAGA complex > SPT recruitment module > component SPT20/ADA5 (2); RNA biosynthesis > RNA polymerase II-dependent transcription > transcription co-activation > SAGA complex > SPT recruitment module > component HAF/TAF1 (1); RNA biosynthesis > RNA polymerase II-dependent transcription > transcription co-activation > SAGA complex > SPT recruitment module > component SPT3/TAF13 (2)
